Biotin metabolism - Zymoseptoria tritici
KEGG pathway ztr00780
Organism: Zymoseptoria tritici (Eukaryotes > Fungi > Ascomycetes > Dothideomycetes)
Genes are placed on KEGG's reference pathway by orthology. The organism may not use every step.
Class: Metabolism > Metabolism of cofactors and vitamins

## Biotin biosynthesis, pimeloyl-ACP/CoA => biotin (module M00123, complete in this genome)
1. Pimeloyl-[acyl-carrier protein] => 8-Amino-7-oxononanoate. Pimeloyl-[acyl-carrier protein] + L-Alanine <=> 8-Amino-7-oxononanoate + Acyl-carrier protein + CO2 (R10124, EC 2.3.1.47). Catalysed by 8-amino-7-oxononanoate synthase: MYCGRDRAFT_49723, ALS2 (MYCGRDRAFT_48965).
2. New starting compound: Pimeloyl-CoA => 8-Amino-7-oxononanoate. Pimeloyl-CoA + L-Alanine <=> 8-Amino-7-oxononanoate + CoA + CO2 (R03210, EC 2.3.1.47). Catalysed by 8-amino-7-oxononanoate synthase: MYCGRDRAFT_49723, ALS2.
3. 8-Amino-7-oxononanoate => 7,8-Diaminononanoate. S-Adenosyl-L-methionine + 8-Amino-7-oxononanoate <=> S-Adenosyl-4-methylthio-2-oxobutanoate + 7,8-Diaminononanoate (R03231, EC 2.6.1.62). Catalysed by bifunctional dethiobiotin synthetase / spermidine---8-amino-7-oxononanoate transaminase: MYCGRDRAFT_111308.
4. 7,8-Diaminononanoate => Dethiobiotin. ATP + 7,8-Diaminononanoate + CO2 <=> ADP + Orthophosphate + Dethiobiotin (R03182, EC 6.3.3.3). Catalysed by bifunctional dethiobiotin synthetase / spermidine---8-amino-7-oxononanoate transaminase: MYCGRDRAFT_111308.
5. Dethiobiotin => Biotin. Dethiobiotin + Sulfur donor + 2 S-Adenosyl-L-methionine + 2 e- + 2 H+ <=> Biotin + 2 L-Methionine + 2 5'-Deoxyadenosine (R01078, EC 2.8.1.6). Catalysed by biotin synthase: MYCGRDRAFT_104260.

## Further reactions
  Malonyl-[acp] methyl ester => 3-Ketoglutaryl-[acp] methyl ester. Malonyl-[acp] methyl ester + Malonyl-[acyl-carrier protein] <=> 3-Ketoglutaryl-[acp] methyl ester + CO2 + Acyl-carrier protein (R10115, EC 2.3.1.179). Catalysed by 3-oxoacyl-[acyl-carrier-protein] synthase II: KSD2 (MYCGRDRAFT_39149).
  3-Ketoglutaryl-[acp] methyl ester => 3-Hydroxyglutaryl-[acp] methyl ester. 3-Ketoglutaryl-[acp] methyl ester + NADPH + H+ <=> 3-Hydroxyglutaryl-[acp] methyl ester + NADP+ (R10116, EC 1.1.1.100). Catalysed by 3-oxoacyl-[acyl-carrier protein] reductase: MYCGRDRAFT_38460, MYCGRDRAFT_68710, MYCGRDRAFT_39543, MYCGRDRAFT_84359, MYCGRDRAFT_69382, MYCGRDRAFT_111710.
  Glutaryl-[acp] methyl ester => 3-Ketopimeloyl-[acp] methyl ester. Glutaryl-[acp] methyl ester + Malonyl-[acyl-carrier protein] <=> 3-Ketopimeloyl-[acp] methyl ester + CO2 + Acyl-carrier protein (R10119, EC 2.3.1.179). Catalysed by 3-oxoacyl-[acyl-carrier-protein] synthase II: KSD2.
  3-Ketopimeloyl-[acp] methyl ester => 3-Hydroxypimeloyl-[acp] methyl ester. 3-Ketopimeloyl-[acp] methyl ester + NADPH + H+ <=> 3-Hydroxypimeloyl-[acp] methyl ester + NADP+ (R10120, EC 1.1.1.100). Catalysed by 3-oxoacyl-[acyl-carrier protein] reductase: MYCGRDRAFT_38460, MYCGRDRAFT_68710, MYCGRDRAFT_39543, MYCGRDRAFT_84359, MYCGRDRAFT_69382, MYCGRDRAFT_111710.
  8-Amino-7-(carboxyamino)nonanoate => Dethiobiotin. 8-Amino-7-(carboxyamino)nonanoate + ATP <=> Dethiobiotin + ADP + Orthophosphate (R12934, EC 6.3.3.3). Catalysed by bifunctional dethiobiotin synthetase / spermidine---8-amino-7-oxononanoate transaminase: MYCGRDRAFT_111308.
  8-Amino-7-oxononanoate => 7,8-Diaminononanoate. Spermidine + 8-Amino-7-oxononanoate <=> N-(3-Aminopropyl)-4-aminobutanal + 7,8-Diaminononanoate (R13517, EC 2.6.1.127). Catalysed by bifunctional dethiobiotin synthetase / spermidine---8-amino-7-oxononanoate transaminase: MYCGRDRAFT_111308.
  Biotin => Biotinyl-5'-AMP. ATP + Biotin <=> Diphosphate + Biotinyl-5'-AMP (R01074, EC 6.3.4.10, 6.3.4.11, 6.3.4.15, 6.3.4.9). Catalysed by biotin---protein ligase: MYCGRDRAFT_67807.
  Biotinyl-5'-AMP => Holo-[carboxylase]. Biotinyl-5'-AMP + Apo-[carboxylase] <=> AMP + Holo-[carboxylase] (R05145, EC 6.3.4.10, 6.3.4.11, 6.3.4.15, 6.3.4.9). Catalysed by biotin---protein ligase: MYCGRDRAFT_67807.

## Modules complete in this genome
  Biotin biosynthesis, pimeloyl-ACP/CoA => biotin (M00123)
